L-proline biosynthesis in Desulfitobacterium metallireducens DSM 15288

Class: Amino-acid biosynthesis. Proteins placed by automatic annotation (unreviewed entries).

Sub-pathway: L-glutamate 5-semialdehyde from L-glutamate
Step 1 of 2: glutamate 5-kinase (EC 2.7.2.11). Genes: proB (DESME_05765, W0EBN8)
  L-glutamate + ATP = L-glutamyl 5-phosphate + ADP [RHEA:14877]
Step 2 of 2: glutamate-5-semialdehyde dehydrogenase (EC 1.2.1.41). Genes: proA (DESME_05770, W0E6V2)
  L-glutamate 5-semialdehyde + phosphate + NADP(+) = L-glutamyl 5-phosphate + NADPH + H(+) [RHEA:19541]

Sub-pathway: L-proline from L-glutamate 5-semialdehyde
Step 1 of 1: pyrroline-5-carboxylate reductase (EC 1.5.1.2). Genes: proC (DESME_05760, W0EAR3)
  L-proline + NAD(+) = (S)-1-pyrroline-5-carboxylate + NADH + 2 H(+) [RHEA:14105]
  L-proline + NADP(+) = (S)-1-pyrroline-5-carboxylate + NADPH + 2 H(+) [RHEA:14109]
